RNA biosynthesis > organelle machinery > RNA polymerase activities > plastid-encoded RNA polymerase (PEP) complex > regulatory co-factor components > component TAC17
Zea mays, MapMan bin assignment (PLAZA 5.0)

Identifier: 15.6.1.2.3.7
Parent bin: RNA biosynthesis > organelle machinery > RNA polymerase activities > plastid-encoded RNA polymerase (PEP) complex > regulatory co-factor components

Genes assigned to this bin (1):
- LOC103627865 (P-loop guanosine triphosphatase YjiA)
